Purine nucleoside salvage in Prosthecochloris vibrioformis

Class: Purine metabolism. Proteins placed by automatic annotation (unreviewed entries).

Other members. Genes: FGF68_02465 (A0A5C4S3J8)
